Organism: Eudyptes sclateri. Proteins placed by automatic annotation (unreviewed entries).

Sub-pathway: UMP from uridine
Step 1 of 1: uridine/cytidine kinase (EC 2.7.1.48). Genes: UCK1 (FQV14_0013981, A0A8J4JG80), UCKL1 (FQV14_0013488, A0A8J4JXI6), Uckl1 (FQV14_0001248, A0A8J4K0E2)
  uridine + ATP = UMP + ADP + H(+) [RHEA:16825]
  cytidine + ATP = CMP + ADP + H(+) [RHEA:24674]
Step 1 of 1: uridine/cytidine kinase (EC 2.7.1.48). Genes: Uck2 (FQV14_0000453, A0A8J4N2Z1)
  cytidine + ATP = CMP + ADP + H(+) [RHEA:24674]
  uridine + ATP = UMP + ADP + H(+) [RHEA:16825]

Sub-pathway: uracil from uridine (phosphorylase route)
Step 1 of 1: uridine phosphorylase (EC 2.4.2.3); pyrimidine-nucleoside phosphorylase (EC 2.4.2.2). Genes: UPP2 (FQV14_0001850, A0A8J4J4U5), Upp1 (FQV14_0009399, A0A8J4JM76)
  uridine + phosphate = alpha-D-ribose 1-phosphate + uracil [RHEA:24388]

Pathway: UMP biosynthesis via salvage pathway (pyrimidine metabolism) in Eudyptes sclateri.
